One subsystem of Gut microbiome atlas model msp_1546, a genome-scale metabolic model of Muribaculaceae bacterium sp4 (metagenomic species pangenome msp_1546): 4 reactions.
The model file names no subsystems; reactions are grouped by the subsystem or pathway that their identifiers have in BiGG, VMH, KEGG or MetaCyc, so a group may be only a fragment of its pathway.

reaction | equation | compartment | EC | gene rule | PMID
myo-Inositol 4-phosphate phosphahydrolase | H2O + Inositol 4-phosphate => Phosphate + H+ + L-Inositol | cytosol | 3.1.3.25 | - | -
1-Phosphatidyl-D-myo-inositol inositolphosphohydrolase | H2O + 1-Phosphatidyl-myo-inositol => Inositol 1-phosphate + 1,2-Diacyl-sn-glycerol | cytosol | 3.1.4.3, 4.6.1.13 | - | -
myo-Inositol 1-phosphate phosphahydrolase | H2O + Inositol 1-phosphate => Phosphate + H+ + L-Inositol | cytosol | 3.1.3.25 | - | -
ATP:1-Phosphatidyl-1D-myo-inositol 4-phosphotransferase | ATP + 1-Phosphatidyl-myo-inositol => ADP + Phosphatidylinositol 4-phosphate | cytosol | 2.7.1.67 | - | -

Subsystem: Inositol phosphate metabolism